Organism: Pelagerythrobacter aerophilus. Proteins placed by automatic annotation (unreviewed entries).

Member: UDP-N-acetylglucosamine diphosphorylase (EC 2.7.7.23); glucosamine-1-phosphate N-acetyltransferase (EC 2.3.1.157). Genes: glmU (D2V04_11360, A0A418NGI1)
  N-acetyl-alpha-D-glucosamine 1-phosphate + UTP + H(+) = UDP-N-acetyl-alpha-D-glucosamine + diphosphate [RHEA:13509]
  alpha-D-glucosamine 1-phosphate + acetyl-CoA = N-acetyl-alpha-D-glucosamine 1-phosphate + CoA + H(+) [RHEA:13725]

Pathway: LPS lipid A biosynthesis (bacterial outer membrane biogenesis) in Pelagerythrobacter aerophilus.
